MapMan bin: Lipid metabolism > glycerolipid biosynthesis > phosphatidylethanolamine > CDP-ethanolamine pathway > CTP:phosphorylethanolamine cytidylyltransferase
Species: Carpinus fangiana
Database: MapMan bin assignment (PLAZA 5.0)
Identifier: 5.2.4.1.3
Parent bin: Lipid metabolism > glycerolipid biosynthesis > phosphatidylethanolamine > CDP-ethanolamine pathway

Genes assigned to this bin (1):
- Cfa016979
